Fatty acid biosynthesis in Drosophila kikkawai

Class: Lipid metabolism. Proteins placed by automatic annotation (unreviewed entries).

Member: 3-hydroxyacyl-[acyl-carrier-protein] dehydratase (EC 4.2.1.59); 3-oxoacyl-[acyl-carrier-protein] reductase (EC 1.1.1.100); beta-ketoacyl-[acyl-carrier-protein] synthase I (EC 2.3.1.41); [acyl-carrier-protein] S-malonyltransferase (EC 2.3.1.39); enoyl-[acyl-carrier-protein] reductase (NADPH, Re-specific) (EC 1.3.1.39); enoyl-[acyl-carrier-protein] reductase (EC 1.3.1.104); oleoyl-[acyl-carrier-protein] hydrolase (EC 3.1.2.14); [acyl-carrier-protein] S-acetyltransferase (EC 2.3.1.38). Genes: FASN1 (A0A6P4JRV1)
  a (3R)-hydroxyacyl-[ACP] = a (2E)-enoyl-[ACP] + H2O [RHEA:13097]
  (3R)-hydroxydecanoyl-[ACP] = (2E)-decenoyl-[ACP] + H2O [RHEA:41860]
  a (3R)-hydroxyacyl-[ACP] + NADP(+) = a 3-oxoacyl-[ACP] + NADPH + H(+) [RHEA:17397]
  a fatty acyl-[ACP] + malonyl-[ACP] + H(+) = a 3-oxoacyl-[ACP] + holo-[ACP] + CO2 [RHEA:22836]
  holo-[ACP] + malonyl-CoA = malonyl-[ACP] + CoA [RHEA:41792]
  dodecanoyl-[ACP] + malonyl-[ACP] + H(+) = 3-oxotetradecanoyl-[ACP] + holo-[ACP] + CO2 [RHEA:41884]
  octanoyl-[ACP] + malonyl-[ACP] + H(+) = 3-oxodecanoyl-[ACP] + holo-[ACP] + CO2 [RHEA:41852]
  hexanoyl-[ACP] + malonyl-[ACP] + H(+) = 3-oxooctanoyl-[ACP] + holo-[ACP] + CO2 [RHEA:41836]
  tetradecanoyl-[ACP] + malonyl-[ACP] + H(+) = 3-oxohexadecanoyl-[ACP] + holo-[ACP] + CO2 [RHEA:41900]
  decanoyl-[ACP] + malonyl-[ACP] + H(+) = 3-oxododecanoyl-[ACP] + holo-[ACP] + CO2 [RHEA:41868]
  butanoyl-[ACP] + malonyl-[ACP] + H(+) = 3-oxohexanoyl-[ACP] + holo-[ACP] + CO2 [RHEA:41820]
  a 2,3-saturated acyl-[ACP] + NADP(+) = a (2E)-enoyl-[ACP] + NADPH + H(+) [RHEA:22564]
  (3R)-hydroxyhexadecanoyl-[ACP] = (2E)-hexadecenoyl-[ACP] + H2O [RHEA:41908]
  (3R)-hydroxyoctanoyl-[ACP] = (2E)-octenoyl-[ACP] + H2O [RHEA:41844]
  3-oxohexanoyl-[ACP] + NADPH + H(+) = (3R)-hydroxyhexanoyl-[ACP] + NADP(+) [RHEA:41824]
  hexadecanoyl-[ACP] + malonyl-[ACP] + H(+) = 3-oxooctadecanoyl-[ACP] + holo-[ACP] + CO2 [RHEA:41916]
  (2E)-butenoyl-[ACP] + NADPH + H(+) = butanoyl-[ACP] + NADP(+) [RHEA:41812]
  3-oxohexadecanoyl-[ACP] + NADPH + H(+) = (3R)-hydroxyhexadecanoyl-[ACP] + NADP(+) [RHEA:41904]
  3-oxobutanoyl-[ACP] + NADPH + H(+) = (3R)-hydroxybutanoyl-[ACP] + NADP(+) [RHEA:41804]
  (3R)-hydroxydodecanoyl-[ACP] = (2E)-dodecenoyl-[ACP] + H2O [RHEA:41876]
  (3R)-hydroxytetradecanoyl-[ACP] = (2E)-tetradecenoyl-[ACP] + H2O [RHEA:41892]
  (3R)-hydroxyhexanoyl-[ACP] = (2E)-hexenoyl-[ACP] + H2O [RHEA:41828]
  3-oxodecanoyl-[ACP] + NADPH + H(+) = (3R)-hydroxydecanoyl-[ACP] + NADP(+) [RHEA:41856]
  3-oxooctanoyl-[ACP] + NADPH + H(+) = (3R)-hydroxyoctanoyl-[ACP] + NADP(+) [RHEA:41840]
  (3R)-hydroxybutanoyl-[ACP] = (2E)-butenoyl-[ACP] + H2O [RHEA:41808]
  (2E)-octenoyl-[ACP] + NADPH + H(+) = octanoyl-[ACP] + NADP(+) [RHEA:41848]
  (3R)-hydroxyoctadecanoyl-[ACP] = (2E)-octadecenoyl-[ACP] + H2O [RHEA:41924]
  (2E)-octadecenoyl-[ACP] + NADPH + H(+) = octadecanoyl-[ACP] + NADP(+) [RHEA:41928]
  acetyl-[ACP] + malonyl-[ACP] + H(+) = 3-oxobutanoyl-[ACP] + holo-[ACP] + CO2 [RHEA:41800]
  3-oxotetradecanoyl-[ACP] + NADPH + H(+) = (3R)-hydroxytetradecanoyl-[ACP] + NADP(+) [RHEA:41888]
  (2E)-hexenoyl-[ACP] + NADPH + H(+) = hexanoyl-[ACP] + NADP(+) [RHEA:41832]
  (2E)-hexadecenoyl-[ACP] + NADPH + H(+) = hexadecanoyl-[ACP] + NADP(+) [RHEA:41912]
  3-oxododecanoyl-[ACP] + NADPH + H(+) = (3R)-hydroxydodecanoyl-[ACP] + NADP(+) [RHEA:41872]
  (2E)-tetradecenoyl-[ACP] + NADPH + H(+) = tetradecanoyl-[ACP] + NADP(+) [RHEA:41896]
  tetradecanoyl-[ACP] + H2O = tetradecanoate + holo-[ACP] + H(+) [RHEA:30123]
  holo-[ACP] + acetyl-CoA = acetyl-[ACP] + CoA [RHEA:41788]
  (2E)-decenoyl-[ACP] + NADPH + H(+) = decanoyl-[ACP] + NADP(+) [RHEA:41864]
  (2E)-dodecenoyl-[ACP] + NADPH + H(+) = dodecanoyl-[ACP] + NADP(+) [RHEA:41880]
  3-oxooctadecanoyl-[ACP] + NADPH + H(+) = (3R)-hydroxyoctadecanoyl-[ACP] + NADP(+) [RHEA:41920]
  hexadecanoyl-[ACP] + H2O = hexadecanoate + holo-[ACP] + H(+) [RHEA:41932]
Member: 3-hydroxyacyl-[acyl-carrier-protein] dehydratase (EC 4.2.1.59); 3-oxoacyl-[acyl-carrier-protein] reductase (EC 1.1.1.100); beta-ketoacyl-[acyl-carrier-protein] synthase I (EC 2.3.1.41); enoyl-[acyl-carrier-protein] reductase (NADPH, Re-specific) (EC 1.3.1.39); enoyl-[acyl-carrier-protein] reductase (EC 1.3.1.104); oleoyl-[acyl-carrier-protein] hydrolase (EC 3.1.2.14); [acyl-carrier-protein] S-acetyltransferase (EC 2.3.1.38). Genes: FASN2 (A0A6P4JP75)
  a (3R)-hydroxyacyl-[ACP] = a (2E)-enoyl-[ACP] + H2O [RHEA:13097]
  (3R)-hydroxydecanoyl-[ACP] = (2E)-decenoyl-[ACP] + H2O [RHEA:41860]
  a (3R)-hydroxyacyl-[ACP] + NADP(+) = a 3-oxoacyl-[ACP] + NADPH + H(+) [RHEA:17397]
  a fatty acyl-[ACP] + malonyl-[ACP] + H(+) = a 3-oxoacyl-[ACP] + holo-[ACP] + CO2 [RHEA:22836]
  dodecanoyl-[ACP] + malonyl-[ACP] + H(+) = 3-oxotetradecanoyl-[ACP] + holo-[ACP] + CO2 [RHEA:41884]
  decanoyl-[ACP] + malonyl-[ACP] + H(+) = 3-oxododecanoyl-[ACP] + holo-[ACP] + CO2 [RHEA:41868]
  tetradecanoyl-[ACP] + malonyl-[ACP] + H(+) = 3-oxohexadecanoyl-[ACP] + holo-[ACP] + CO2 [RHEA:41900]
  octanoyl-[ACP] + malonyl-[ACP] + H(+) = 3-oxodecanoyl-[ACP] + holo-[ACP] + CO2 [RHEA:41852]
  hexanoyl-[ACP] + malonyl-[ACP] + H(+) = 3-oxooctanoyl-[ACP] + holo-[ACP] + CO2 [RHEA:41836]
  butanoyl-[ACP] + malonyl-[ACP] + H(+) = 3-oxohexanoyl-[ACP] + holo-[ACP] + CO2 [RHEA:41820]
  a 2,3-saturated acyl-[ACP] + NADP(+) = a (2E)-enoyl-[ACP] + NADPH + H(+) [RHEA:22564]
  (3R)-hydroxyhexadecanoyl-[ACP] = (2E)-hexadecenoyl-[ACP] + H2O [RHEA:41908]
  3-oxobutanoyl-[ACP] + NADPH + H(+) = (3R)-hydroxybutanoyl-[ACP] + NADP(+) [RHEA:41804]
  (3R)-hydroxydodecanoyl-[ACP] = (2E)-dodecenoyl-[ACP] + H2O [RHEA:41876]
  3-oxohexadecanoyl-[ACP] + NADPH + H(+) = (3R)-hydroxyhexadecanoyl-[ACP] + NADP(+) [RHEA:41904]
  (3R)-hydroxyhexanoyl-[ACP] = (2E)-hexenoyl-[ACP] + H2O [RHEA:41828]
  3-oxodecanoyl-[ACP] + NADPH + H(+) = (3R)-hydroxydecanoyl-[ACP] + NADP(+) [RHEA:41856]
  3-oxohexanoyl-[ACP] + NADPH + H(+) = (3R)-hydroxyhexanoyl-[ACP] + NADP(+) [RHEA:41824]
  hexadecanoyl-[ACP] + malonyl-[ACP] + H(+) = 3-oxooctadecanoyl-[ACP] + holo-[ACP] + CO2 [RHEA:41916]
  (3R)-hydroxyoctanoyl-[ACP] = (2E)-octenoyl-[ACP] + H2O [RHEA:41844]
  (2E)-butenoyl-[ACP] + NADPH + H(+) = butanoyl-[ACP] + NADP(+) [RHEA:41812]
  3-oxooctanoyl-[ACP] + NADPH + H(+) = (3R)-hydroxyoctanoyl-[ACP] + NADP(+) [RHEA:41840]
  (3R)-hydroxybutanoyl-[ACP] = (2E)-butenoyl-[ACP] + H2O [RHEA:41808]
  (3R)-hydroxytetradecanoyl-[ACP] = (2E)-tetradecenoyl-[ACP] + H2O [RHEA:41892]
  3-oxododecanoyl-[ACP] + NADPH + H(+) = (3R)-hydroxydodecanoyl-[ACP] + NADP(+) [RHEA:41872]
  (2E)-tetradecenoyl-[ACP] + NADPH + H(+) = tetradecanoyl-[ACP] + NADP(+) [RHEA:41896]
  (2E)-octenoyl-[ACP] + NADPH + H(+) = octanoyl-[ACP] + NADP(+) [RHEA:41848]
  (3R)-hydroxyoctadecanoyl-[ACP] = (2E)-octadecenoyl-[ACP] + H2O [RHEA:41924]
  (2E)-decenoyl-[ACP] + NADPH + H(+) = decanoyl-[ACP] + NADP(+) [RHEA:41864]
  (2E)-dodecenoyl-[ACP] + NADPH + H(+) = dodecanoyl-[ACP] + NADP(+) [RHEA:41880]
  acetyl-[ACP] + malonyl-[ACP] + H(+) = 3-oxobutanoyl-[ACP] + holo-[ACP] + CO2 [RHEA:41800]
  3-oxotetradecanoyl-[ACP] + NADPH + H(+) = (3R)-hydroxytetradecanoyl-[ACP] + NADP(+) [RHEA:41888]
  (2E)-octadecenoyl-[ACP] + NADPH + H(+) = octadecanoyl-[ACP] + NADP(+) [RHEA:41928]
  tetradecanoyl-[ACP] + H2O = tetradecanoate + holo-[ACP] + H(+) [RHEA:30123]
  3-oxooctadecanoyl-[ACP] + NADPH + H(+) = (3R)-hydroxyoctadecanoyl-[ACP] + NADP(+) [RHEA:41920]
  hexadecanoyl-[ACP] + H2O = hexadecanoate + holo-[ACP] + H(+) [RHEA:41932]
  holo-[ACP] + acetyl-CoA = acetyl-[ACP] + CoA [RHEA:41788]
  (2E)-hexenoyl-[ACP] + NADPH + H(+) = hexanoyl-[ACP] + NADP(+) [RHEA:41832]
  (2E)-hexadecenoyl-[ACP] + NADPH + H(+) = hexadecanoyl-[ACP] + NADP(+) [RHEA:41912]
Member: very-long-chain (3R)-3-hydroxyacyl-CoA dehydratase (EC 4.2.1.134). Genes: Hacd2 (A0A6P4HWF7), Hacd1 (A0A6P4JEN6)
  a very-long-chain (3R)-3-hydroxyacyl-CoA = a very-long-chain (2E)-enoyl-CoA + H2O [RHEA:45812]
Other members. Genes: beg (A0A6P4IHC1)
